Organism: Alkalihalobacillus trypoxylicola. Proteins placed by automatic annotation (unreviewed entries).

Other members. Genes: AZF04_12830 (A0A162CUD8)

Pathway: acetoin degradation (ketone degradation) in Alkalihalobacillus trypoxylicola.
